Pathway: Streptomycin biosynthesis - Streptomyces lincolnensis
KEGG pathway sls00521
Organism: Streptomyces lincolnensis (Prokaryotes > Bacteria > Actinomycetota > Streptomyces)
Projected from a reference pathway through KEGG orthologs, so not all of it need apply to this organism.
Class: Metabolism > Biosynthesis of other secondary metabolites

dTDP-L-Rha biosynthesis, Glc-1P => dTDP-L-Rha (module M00793, complete in this genome):
(1) D-Glucose 1-phosphate => dTDP-glucose. dTTP + D-Glucose 1-phosphate <=> Diphosphate + dTDP-glucose (R02328, EC 2.7.7.24). Catalysed by glucose-1-phosphate thymidylyltransferase: SLINC_2999, SLINC_7748.
(2) dTDP-glucose => dTDP-4-oxo-6-deoxy-D-glucose. dTDP-glucose <=> dTDP-4-oxo-6-deoxy-D-glucose + H2O (R06513, EC 4.2.1.46). Catalysed by dTDP-glucose 4,6-dehydratase: SLINC_0555, SLINC_2998, SLINC_7749.
(3) dTDP-4-oxo-6-deoxy-D-glucose <=> dTDP-4-dehydro-beta-L-rhamnose (R06514, EC 5.1.3.13). Catalysed by dTDP-4-dehydrorhamnose 3,5-epimerase: SLINC_2995, SLINC_8158.
(4) dTDP-4-dehydro-beta-L-rhamnose => dTDP-L-rhamnose. dTDP-L-rhamnose + NADP+ <=> dTDP-4-dehydro-beta-L-rhamnose + NADPH + H+ (R02777, EC 1.1.1.133). Catalysed by dTDP-4-dehydrorhamnose reductase: SLINC_2997.

Further reactions:
  Streptomycin => Streptomycin 6-phosphate. ATP + Streptomycin <=> ADP + Streptomycin 6-phosphate (R02225, EC 2.7.1.72). Catalysed by streptomycin 6-kinase: SLINC_1225.
  D-Glucose 1-phosphate <=> D-Glucose 6-phosphate (R08639, EC 5.4.2.2). Catalysed by phosphoglucomutase: SLINC_8064.
  D-Glucose 6-phosphate <=> 1D-myo-Inositol 3-phosphate (R07324, EC 5.5.1.4). Catalysed by myo-inositol-1-phosphate synthase: SLINC_4255, SLINC_7001.
  1D-myo-Inositol 3-phosphate => myo-Inositol. 1D-myo-Inositol 3-phosphate + H2O <=> myo-Inositol + Orthophosphate (R01187, EC 3.1.3.25). Catalysed by myo-inositol-1(or 4)-monophosphatase: SLINC_6265.
  myo-Inositol => 2,4,6/3,5-Pentahydroxycyclohexanone. myo-Inositol + NAD+ <=> 2,4,6/3,5-Pentahydroxycyclohexanone + NADH + H+ (R01183, EC 1.1.1.18). Catalysed by myo-inositol 2-dehydrogenase / D-chiro-inositol 1-dehydrogenase: SLINC_0090, SLINC_6793, SLINC_7276, SLINC_7279.
  D-Glucose => D-Glucose 6-phosphate. ATP + D-Glucose <=> ADP + D-Glucose 6-phosphate (R00299, EC 2.7.1.2). Catalysed by glucokinase: SLINC_1150, SLINC_2457, SLINC_3867, SLINC_6516, SLINC_6794.

Modules complete in this genome:
  dTDP-L-Rha biosynthesis, Glc-1P => dTDP-L-Rha (M00793)
